Vancomycin resistance - Pseudazoarcus pumilus
KEGG pathway atw01502
Organism: Pseudazoarcus pumilus (Prokaryotes > Bacteria > Betaproteobacteria > Pseudazoarcus)
Projected from a reference pathway through KEGG orthologs, so not all of it need apply to this organism.
Class: Human Diseases > Drug resistance: antimicrobial

Vancomycin (VCM) is a glycopeptide antibiotic agent that inhibits the synthesis of peptidolgycan in the production of bacterial cell walls. It is active in most Gram-positive bacteria and acts by binding to the D-Ala-D-Ala C-terminus of pentapeptide, thus blocking the addition of subunits to the peptidoglycan backbone. The resistance to VCM was first described among enterococci in the late 1980s in Europe. Subsequently, vancomycin-resistant enteococci (VRE) have been observed in many countries. The genes encoding resistance are carried on plasmids that can tranfer themselves from cell to cell and on tranponsons that can jump from plamids to the chromosome. Up to now, at least six resistance operon types are characterized, namely VanA, VanB, VanC, VanD, VanE and VanG. The VanA and VanB operons are detected on plasmids or in the chromosome, whereas the rest are found in the chromosome. In addition, Streptomyces, which is non-pathogenic, non-glycopeptide-producing actinomycete, also shows high-level resistance to VCM. In Streptomyces, novel genes (vanK and vanJ) are characterized with no counterparts found in the resistance clusters of pathogenic bacteria. The expression of vancomycin resistance pathway is induced by the VanS-VanR two component system, and D-Ala-D-Lac or D-Ala-D-Ser dipsipeptides are formed in place of D-Ala-D-Ala dipeptide. Thus, VCM cannot bind to pentadepsipeptide[D-Lac] or pentadepsipeptide[D-Ser]. The D-Ala-D-Lac variation shows high levels of resistance to VCM, especially in VanA type, wheras the D-Ala-D-Ser variation shows low levels of resistance. The modified pepidoglycan can interact with cross-linking enzymes (PBPs), thus cell wall is successfully formed.

## Genes
- C0099_01120: D-alanyl-D-alanine dipeptidase [K08641; EC 3.4.13.22]
- C0099_12260: D-alanine--D-alanine ligase [K01921; EC 6.3.2.4]
- alr (C0099_00510): alanine racemase [K01775; EC 5.1.1.1]
- C0099_12290: UDP-N-acetylmuramoyl-tripeptide--D-alanyl-D-alanine ligase [K01929; EC 6.3.2.10]
- C0099_12285: phospho-N-acetylmuramoyl-pentapeptide-transferase [K01000; EC 2.7.8.13]
- murG (C0099_12270): undecaprenyldiphospho-muramoylpentapeptide beta-N-acetylglucosaminyltransferase [K02563; EC 2.4.1.227]
